Peptidoglycan biosynthesis in Arthrobacter cupressi

Class: Cell wall biogenesis. Proteins placed by automatic annotation (unreviewed entries).

Member: D-alanine--D-alanine ligase (EC 6.3.2.4). Genes: ddl (SAMN05216555_11219, A0A1G8UJ73)
  2 D-alanine + ATP = D-alanyl-D-alanine + ADP + phosphate + H(+) [RHEA:11224]
Member: UDP-N-acetylmuramate dehydrogenase (EC 1.3.1.98). Genes: murB (SAMN05216555_104130, A0A1G8N4X6)
  UDP-N-acetyl-alpha-D-muramate + NADP(+) = UDP-N-acetyl-3-O-(1-carboxyvinyl)-alpha-D-glucosamine + NADPH + H(+) [RHEA:12248]
Member: glutamate racemase (EC 5.1.1.3). Genes: murI (SAMN05216555_11185, A0A1G8U7F1)
  L-glutamate = D-glutamate [RHEA:12813]
Member: UDP-N-acetylmuramoyl-L-alanine--D-glutamate ligase (EC 6.3.2.9). Genes: murD (SAMN05216555_11477, A0A1G8VNM0)
  UDP-N-acetyl-alpha-D-muramoyl-L-alanine + D-glutamate + ATP = UDP-N-acetyl-alpha-D-muramoyl-L-alanyl-D-glutamate + ADP + phosphate + H(+) [RHEA:16429]
Member: UDP-N-acetylglucosamine 1-carboxyvinyltransferase (EC 2.5.1.7). Genes: murA (SAMN05216555_11216, A0A1G8UJ02)
  phosphoenolpyruvate + UDP-N-acetyl-alpha-D-glucosamine = UDP-N-acetyl-3-O-(1-carboxyvinyl)-alpha-D-glucosamine + phosphate [RHEA:18681]
Member: UDP-N-acetylmuramate--L-alanine ligase (EC 6.3.2.8). Genes: murC (SAMN05216555_11480, A0A1G8VM72)
  UDP-N-acetyl-alpha-D-muramate + L-alanine + ATP = UDP-N-acetyl-alpha-D-muramoyl-L-alanine + ADP + phosphate + H(+) [RHEA:23372]
Member: UDP-N-acetylmuramoyl-tripeptide--D-alanyl-D-alanine ligase (EC 6.3.2.10). Genes: murF (SAMN05216555_11475, A0A1G8VP31)
  D-alanyl-D-alanine + UDP-N-acetyl-alpha-D-muramoyl-L-alanyl-gamma-D-glutamyl-meso-2,6-diaminopimelate + ATP = UDP-N-acetyl-alpha-D-muramoyl-L-alanyl-gamma-D-glutamyl-meso-2,6-diaminopimeloyl-D-alanyl-D-alanine + ADP + phosphate + H(+) [RHEA:28374]
Member: phospho-N-acetylmuramoyl-pentapeptide-transferase (EC 2.7.8.13). Genes: mraY (SAMN05216555_11476, A0A1G8VLW7)
  UDP-N-acetyl-alpha-D-muramoyl-L-alanyl-gamma-D-glutamyl-meso-2,6-diaminopimeloyl-D-alanyl-D-alanine + di-trans,octa-cis-undecaprenyl phosphate = di-trans,octa-cis-undecaprenyl diphospho-N-acetyl-alpha-D-muramoyl-L-alanyl-D-glutamyl-meso-2,6-diaminopimeloyl-D-alanyl-D-alanine + UMP [RHEA:28386]
Member: undecaprenyldiphospho-muramoylpentapeptide beta-N-acetylglucosaminyltransferase (EC 2.4.1.227). Genes: murG (SAMN05216555_11479, A0A1G8VMA7)
  di-trans,octa-cis-undecaprenyl diphospho-N-acetyl-alpha-D-muramoyl-L-alanyl-D-glutamyl-meso-2,6-diaminopimeloyl-D-alanyl-D-alanine + UDP-N-acetyl-alpha-D-glucosamine = di-trans,octa-cis-undecaprenyl diphospho-[N-acetyl-alpha-D-glucosaminyl-(1->4)]-N-acetyl-alpha-D-muramoyl-L-alanyl-D-glutamyl-meso-2,6-diaminopimeloyl-D-alanyl-D-alanine + UDP + H(+) [RHEA:31227]
Other members. Genes: SAMN05216555_101361 (A0A1G8IU95), murE (SAMN05216555_11474, A0A1G8VLU9)
